Threonine biosynthesis in Flagellatimonas centrodinii R2A-3

Genome GCF_016918765.2 (Gammaproteobacteria); 2 of 3 orthologous groups present.

- SrkA, Homoserine kinase (COG2334; EC 2.7.1.39): JN531_RS07800 (WP_228348300.1, 312 aa)
  L-homoserine + ATP = O-phospho-L-homoserine + ADP + H(+)
- ThrC, Threonine synthase (COG0498; EC 4.2.3.1): JN531_RS13695 (WP_228349419.1, 373 aa)
  O-phospho-L-homoserine + H2O = L-threonine + phosphate
Not found in this genome: ThrB (COG0083)
